Organism: Gossypium hirsutum
Source: MapMan bin assignment (PLAZA 5.0)

Genes assigned to this bin (2):
- Gohir.A05G373000
- Gohir.D04G042500

MapMan bin: Chromatin organisation > DNA methylation > RNA-independent DNA methylation > DNA methyltransferase (MET)
Identifier: 12.5.2.2
Parent bin: Chromatin organisation > DNA methylation > RNA-independent DNA methylation
